Methane metabolism - Tateyamaria sp. SN3-11
KEGG pathway tate00680
Organism: Tateyamaria sp. SN3-11 (Prokaryotes > Bacteria > Alphaproteobacteria > Tateyamaria)
Genes are placed on KEGG's reference pathway by orthology. The organism may not use every step.
Only part of this genome's gene assignments is listed here.
Class: Metabolism > Energy metabolism

Reactions:
- Glycine => L-Serine. 5,10-Methylenetetrahydrofolate + Glycine + H2O <=> Tetrahydrofolate + L-Serine (R00945, EC 2.1.2.1). Catalysed by glycine hydroxymethyltransferase: glyA (ACMHLQ_17785).
- Oxaloacetate => (S)-Malate. (S)-Malate + NAD+ <=> Oxaloacetate + NADH + H+ (R00342, EC 1.1.1.37). Catalysed by malate dehydrogenase: mdh (ACMHLQ_07825).
- Acetyl phosphate <=> Acetyl-CoA. Acetyl-CoA + Orthophosphate <=> CoA + Acetyl phosphate (R00230, EC 2.3.1.8). Catalysed by phosphate acetyltransferase: pta (ACMHLQ_14460).
- Acetate <=> Acetyl-CoA. ATP + Acetate + CoA <=> AMP + Diphosphate + Acetyl-CoA (R00235, EC 6.2.1.1). Catalysed by acetyl-CoA synthetase: acs (ACMHLQ_04130).
- (2R)-3-Sulfolactate => 3-Sulfopyruvate. (2R)-3-Sulfolactate + NAD+ <=> 3-Sulfopyruvate + NADH + H+ (R07136, EC 1.1.1.37). Catalysed by malate dehydrogenase: mdh.
- 3-Sulfopyruvate => Sulfoacetaldehyde. 3-Sulfopyruvate <=> Sulfoacetaldehyde + CO2 (R05774, EC 4.1.1.79). Catalysed by sulfopyruvate decarboxylase subunit alpha: comD (ACMHLQ_06865), comD (ACMHLQ_22890); sulfopyruvate decarboxylase subunit beta: comE (ACMHLQ_06870), comE (ACMHLQ_22895).
- D-Fructose 1,6-bisphosphate => D-Fructose 6-phosphate. D-Fructose 1,6-bisphosphate + H2O <=> D-Fructose 6-phosphate + Orthophosphate (R00762, EC 3.1.3.11). Catalysed by fructose-1,6-bisphosphatase II / sedoheptulose-1,7-bisphosphatase: glpX (ACMHLQ_19680).
- O-Phospho-L-serine => L-Serine. O-Phospho-L-serine + H2O <=> L-Serine + Orthophosphate (R00582, EC 3.1.3.3). Catalysed by phosphoserine phosphatase: serB (ACMHLQ_12140).
- L-Serine => 5,10-Methylenetetrahydromethanopterin. L-Serine + 5,6,7,8-Tetrahydromethanopterin <=> 5,10-Methylenetetrahydromethanopterin + Glycine + H2O (R09099, EC 2.1.2.1). Catalysed by glycine hydroxymethyltransferase: glyA.
- 2-Phospho-D-glycerate <=> 3-Phospho-D-glycerate (R01518, EC 5.4.2.12). Catalysed by 2,3-bisphosphoglycerate-independent phosphoglycerate mutase: gpmI (ACMHLQ_11540).
- S-(Hydroxymethyl)glutathione => S-Formylglutathione. S-(Hydroxymethyl)glutathione + NAD+ <=> S-Formylglutathione + NADH + H+ (R06983, EC 1.1.1.284). Catalysed by S-(hydroxymethyl)glutathione dehydrogenase / alcohol dehydrogenase: ACMHLQ_06160.
- S-Formylglutathione => Formate. S-Formylglutathione + H2O <=> Formate + Glutathione (R00527, EC 3.1.2.12). Catalysed by S-formylglutathione hydrolase: fghA (ACMHLQ_11220).
- Methylamine => N-Methyl-L-glutamate. Methylamine + L-Glutamate <=> Ammonia + N-Methyl-L-glutamate (R01586, EC 2.1.1.21). Catalysed by methylamine---glutamate N-methyltransferase subunit B: ACMHLQ_19290.
